GMP biosynthesis via salvage pathway in Paracoccus tegillarcae

Class: Purine metabolism. Proteins placed by automatic annotation (unreviewed entries).

Sub-pathway: GMP from guanine
Step 1 of 1: hypoxanthine phosphoribosyltransferase (EC 2.4.2.8); xanthine phosphoribosyltransferase (EC 2.4.2.22). Genes: gpt (CUV01_13610, A0A2K9EY95)
  GMP + diphosphate = guanine + 5-phospho-alpha-D-ribose 1-diphosphate [RHEA:25424]
  IMP + diphosphate = hypoxanthine + 5-phospho-alpha-D-ribose 1-diphosphate [RHEA:17973]
  XMP + diphosphate = xanthine + 5-phospho-alpha-D-ribose 1-diphosphate [RHEA:10800]
